One subsystem of EMBL GEMs Salegentibacter flavus DSM 17794, a genome-scale metabolic model of Salegentibacter flavus DSM 17794: 4 reactions and 3 genes.
The model file names no subsystems; reactions are grouped by the subsystem or pathway that their identifiers have in BiGG, VMH, KEGG or MetaCyc, so a group may be only a fragment of its pathway.

1. DCMP deaminase, EC 3.5.4.12
   DCMP + H+ + H2O <=> DUMP + Ammonium  (cytosol)
   Genes: WP_093409147.1

2. ITP:cytidine 5'-phosphotransferase, EC 2.7.1.48
   Cytidine + ITP => CMP + H+ + IDP  (cytosol)
   Genes: WP_093410104.1

3. Pyruvate kinase(5), EC 2.7.1.40
   H+ + IDP + Phosphoenolpyruvate => ITP + Pyruvate  (cytosol)
   Genes: WP_093409277.1

4. Uridine kinase (ITP:Uridine), EC 2.7.1.48
   ITP + Uridine => H+ + IDP + UMP  (cytosol)
   Genes: WP_093410104.1

Genes: WP_093409147.1, WP_093410104.1, WP_093409277.1

Subsystem: Pyrimidine metabolism